A KEGG organism pathway
Organism: Flavivirga eckloniae (Prokaryotes > Bacteria > Bacteroidota > Flavivirga)
Projected from a reference pathway through KEGG orthologs, so not all of it need apply to this organism.

[Reactions]
- beta-Alanine => Pantothenate. ATP + (R)-Pantoate + beta-Alanine <=> AMP + Diphosphate + Pantothenate (R02473, EC 6.3.2.1). Catalysed by pantoate--beta-alanine ligase: C1H87_10770.
- L-Aspartate => beta-Alanine. L-Aspartate <=> beta-Alanine + CO2 (R00489, EC 4.1.1.11). Catalysed by aspartate 1-decarboxylase: C1H87_10765.
- 3-Aminopropanal => beta-Alanine. 3-Aminopropanal + NAD+ + H2O <=> beta-Alanine + NADH + H+ (R00904, EC 1.2.1.3). Catalysed by aldehyde dehydrogenase (NAD+): C1H87_01780.
- 4-Aminobutyraldehyde => 4-Aminobutanoate. 4-Aminobutyraldehyde + NAD+ + H2O <=> 4-Aminobutanoate + NADH + H+ (R02549, EC 1.2.1.3). Catalysed by aldehyde dehydrogenase (NAD+): C1H87_01780.

This pathway is beta-Alanine metabolism - Flavivirga eckloniae.
KEGG pathway fek00410
Class: Metabolism > Metabolism of other amino acids
